Riboflavin biosynthesis in Paraburkholderia monticola

Class: Cofactor biosynthesis. Proteins placed by automatic annotation (unreviewed entries).

Sub-pathway: 2-hydroxy-3-oxobutyl phosphate from D-ribulose 5-phosphate
Step 1 of 1: 3,4-dihydroxy-2-butanone-4-phosphate synthase (EC 4.1.99.12). Genes: ribB (CI15_14135, A0A149PRZ8), ribB (CI15_04165, A0A149PZC2)
  D-ribulose 5-phosphate = (2S)-2-hydroxy-3-oxobutyl phosphate + formate + H(+) [RHEA:18457]

Sub-pathway: 5-amino-6-(D-ribitylamino)uracil from GTP
Step 1 of 4: GTP cyclohydrolase II (EC 3.5.4.25). Genes: ribA (CI15_10285, A0A149PUG5)
  GTP + 4 H2O = 2,5-diamino-6-hydroxy-4-(5-phosphoribosylamino)-pyrimidine + formate + 2 phosphate + 3 H(+) [RHEA:23704]
Step 2 of 4: diaminohydroxyphosphoribosylaminopyrimidine deaminase (EC 3.5.4.26); 5-amino-6-(5-phosphoribosylamino)uracil reductase (EC 1.1.1.193). Genes: CI15_14195 (A0A149PS11)
  2,5-diamino-6-hydroxy-4-(5-phosphoribosylamino)-pyrimidine + H2O + H(+) = 5-amino-6-(5-phospho-D-ribosylamino)uracil + NH4(+) [RHEA:21868]
  5-amino-6-(5-phospho-D-ribitylamino)uracil + NADP(+) = 5-amino-6-(5-phospho-D-ribosylamino)uracil + NADPH + H(+) [RHEA:17845]

Sub-pathway: riboflavin from 2-hydroxy-3-oxobutyl phosphate and 5-amino-6-(D-ribitylamino)uracil
Step 1 of 2: 6,7-dimethyl-8-ribityllumazine synthase (EC 2.5.1.78). Genes: ribH (CI15_14130, A0A149PS76)
  (2S)-2-hydroxy-3-oxobutyl phosphate + 5-amino-6-(D-ribitylamino)uracil = 6,7-dimethyl-8-(1-D-ribityl)lumazine + phosphate + 2 H2O + H(+) [RHEA:26152]
